# Protein biosynthesis > mRNA quality control > Exon Junction complex (EJC) > core components > helicase component eIF4A3

Organism: Quercus lobata
Source: MapMan bin assignment (PLAZA 5.0)

Genes assigned to this bin (1):
- EIF4A-III (eukaryotic initiation factor 4A-III)

Identifier: 17.3.1.1.1
Parent bin: Protein biosynthesis > mRNA quality control > Exon Junction complex (EJC) > core components
